One subsystem of Gut microbiome atlas model msp_0322, a genome-scale metabolic model of unclassified Ruminococcus (metagenomic species pangenome msp_0322): 5 reactions.
The model file names no subsystems; reactions are grouped by the subsystem or pathway that their identifiers have in BiGG, VMH, KEGG or MetaCyc, so a group may be only a fragment of its pathway.

- Coenzyme F420 + H2 → Reduced coenzyme F420 in the cytosol. Hydrogen:(acceptor) oxidoreductase (EC 1.12.98.1), no gene assigned.
- H2O + CO + Oxidizedferredoxin ⇌ CO2 + 3 H+ + Reducedferredoxin in the cytosol. carbon-monoxide,water:ferredoxin oxidoreductase (EC 1.2.7.4), no gene assigned.
- ATP + D-fructose-6-phosphate → ADP + D-fructose-1,6-bisphosphate in the cytosol. ATP:D-fructose-6-phosphate 1-phosphotransferase (EC 2.7.1.11), no gene assigned.
- H2O + D-fructose-1,6-bisphosphate → Phosphate + H+ + D-fructose-6-phosphate in the cytosol. D-Fructose-1,6-bisphosphate 1-phosphohydrolase (EC 3.1.3.11), no gene assigned.
- D-fructose-1,6-bisphosphate ⇌ Glycerone-phosphate + Glyceraldehyde3-phosphate in the cytosol. D-Fructose-1,6-bisphosphate D-glyceraldehyde-3-phosphate-lyase (EC 4.1.2.13), no gene assigned.

Subsystem: Methane metabolism